Organism: Mus musculus (translated from human by orthology)
Modification: dephosphorylation

Substrates and sites (the sources may list a subunit or partner of the modifying enzyme):
Cbl: Ser804 [SIGNOR; PMID 10068674]
Lck: Tyr394 [SIGNOR; PMID 16461343]
Zap70: Tyr492 [SIGNOR; PMID 16461343]

Enzyme: Ptpn22
Protein name: Tyrosine-protein phosphatase non-receptor type 22